MapMan bin: Nucleotide metabolism > pyrimidines > catabolism > cytidine deaminase
Species: Lonicera japonica
Database: MapMan bin assignment (PLAZA 5.0)
Identifier: 6.2.4.2
Parent bin: Nucleotide metabolism > pyrimidines > catabolism

Genes assigned to this bin (1):
- Lj7P674T24
